MapMan bin: Solute transport > carrier-mediated transport > MFS superfamily > anion transporter (NRT1/PTR)
Species: Citrus clementina
Database: MapMan bin assignment (PLAZA 5.0)
Identifier: 24.2.2.9
Parent bin: Solute transport > carrier-mediated transport > MFS superfamily

Genes assigned to this bin (67):
LOC18037303, LOC18032832, LOC18034616, LOC18047427, LOC18044714, LOC18045169, LOC18038756, Ciclev10006436m.g, LOC18035320, LOC18050937, Ciclev10006425m.g, LOC18032229, LOC18044407, LOC18031923, LOC18044406, LOC18037903, LOC18039890, LOC18043313, Ciclev10006647m.g, LOC18050285, LOC18055333, LOC18047419, Ciclev10013337m.g, LOC18047770, LOC18049742,
LOC18034846, LOC18038901, LOC18047221, LOC18041883, LOC18044968, LOC18033340, Ciclev10003928m.g, Ciclev10017858m.g, LOC18055695, LOC18038015, Ciclev10006858m.g, LOC18044121, LOC18054780, LOC18038303, LOC18047776, LOC18042363, LOC18037985, LOC18044465, LOC18032783, LOC18047774, LOC18047888, LOC18055332, LOC18055971, LOC18041780, LOC18035607,
Ciclev10030110m.g, LOC18040535, LOC18032684, LOC18052538, Ciclev10010188m.g, LOC18034798, LOC18055970, Ciclev10003930m.g, LOC18041306, LOC18033601, LOC18053016, LOC18047775, LOC18051495, LOC18042921, LOC18034234, LOC18033076, LOC18044467
